MapMan bin: RNA processing > RNA modification > tRNA methylation > tRNA guanosine-methyltransferase (TRM5)
Species: Triticum aestivum
Database: MapMan bin assignment (PLAZA 5.0)
Identifier: 16.5.7.10
Parent bin: RNA processing > RNA modification > tRNA methylation

Genes assigned to this bin (6):
LOC123060739, LOC123069304, LOC123077824, LOC123127651, LOC123137410, LOC123144756
